Organism: Halonotius terrestris. Proteins placed by automatic annotation (unreviewed entries).

Sub-pathway: S-adenosyl-L-methionine from L-methionine
Step 1 of 1: methionine adenosyltransferase (EC 2.5.1.6). Genes: mat (EGH24_11345, A0A8J8P7E8)
  L-methionine + ATP + H2O = S-adenosyl-L-methionine + phosphate + diphosphate [RHEA:21080]

Pathway: S-adenosyl-L-methionine biosynthesis (amino-acid biosynthesis) in Halonotius terrestris.
